# Phosphotransferase system (PTS) - Clostridium bornimense
KEGG pathway clt02060
Organism: Clostridium bornimense (Prokaryotes > Bacteria > Clostridia > Clostridium)
Genes are placed on KEGG's reference pathway by orthology. The organism may not use every step.
Class: Environmental Information Processing > Membrane transport

Interactions and regulation (reference wiring, genes placed by orthology):
ptsI activates CM240_1687 [ptsH] by phosphorylation.
CM240_1687 [ptsH] activates CM240_2597 [crr], bglP/CM240_1049 [bglF], the complex of treB + CM240_2597 [crr], CM240_0330 [celC] and CM240_1100 [ptsG]/CM240_1101 [ptsG] by phosphorylation.
CM240_2597 [crr] is linked to D-Glucose 6-phosphate (relation type not given).
CM240_1100 [ptsG]/CM240_1101 [ptsG] is linked to D-Glucose 6-phosphate (relation type not given).
CM240_2597 [crr] is linked to Maltose 6'-phosphate/D-Glucose 6-phosphate (relation type not given).
bglP/CM240_1049 [bglF] is linked to Arbutin 6-phosphate/Salicin 6-phosphate (relation type not given).
CM240_2597 [crr] is linked to Arbutin 6-phosphate/Salicin 6-phosphate/6-Phospho-beta-D-glucosyl-(1,4)-D-glucose (relation type not given).
CM240_2597 [crr] is linked to N-Acetylmuramic acid 6-phosphate (relation type not given).
The complex of treB + CM240_2597 [crr] is linked to alpha,alpha'-Trehalose 6-phosphate (relation type not given).
CM240_0330 [celC] is linked to N,N'-Diacetylchitobiose 6'-phosphate/6-Phospho-beta-D-glucosyl-(1,4)-D-glucose (relation type not given).
CM240_1687 [ptsH] activates fruA by phosphorylation.
D-Glucose is linked to CM240_2597 [crr] (relation type not given).
fruK is linked to beta-D-Fructose 1,6-bisphosphate (relation type not given).
Maltose/D-Glucose is linked to CM240_2597 [crr] (relation type not given).
D-Glucose/D-Glucoside is linked to CM240_1100 [ptsG]/CM240_1101 [ptsG] (relation type not given).
Arbutin/Salicin is linked to bglP/CM240_1049 [bglF] (relation type not given).
Arbutin/Salicin/Cellobiose is linked to CM240_2597 [crr] (relation type not given).
alpha,alpha-Trehalose is linked to the complex of treB + CM240_2597 [crr] (relation type not given).
N-Acetylmuramate is linked to CM240_2597 [crr] (relation type not given).
Cellobiose/Chitobiose is linked to CM240_0330 [celC] (relation type not given).

Genes:
ptsI (CM240_2412): Phosphoenolpyruvate-protein phosphotransferase [K08483; EC 2.7.3.9]
CM240_1687: hypothetical protein [K02784]
CM240_1100: pts system glucose-specific eiicba component [K20118; EC 2.7.1.199]
CM240_1101: putative membrane protein [K20118; EC 2.7.1.199]
CM240_2597: PTS system, glucose subfamily, IIA subunit [K02777; EC 2.7.1.-]
exp5 (CM240_0581): PTS system glucose-specific EIICBA component [K20108; EC 2.7.1.208]
exp6 (CM240_0583): PTS system glucose-specific EIICBA component [K20108; EC 2.7.1.208]
CM240_1049: PTS system, IIABC component [K02757; EC 2.7.1.-]
bglP (CM240_1756): PTS system beta-glucoside-specific EIIBCA component [K02757; EC 2.7.1.-]
treB (CM240_2556): PTS system trehalose-specific EIIBC component [K02819; EC 2.7.1.201]
CM240_0330: hypothetical protein [K02759; EC 2.7.1.196, 2.7.1.205]
fruA (CM240_0293): PTS system fructose-specific EIIABC component [K02770; EC 2.7.1.202]
fruK (CM240_0294): 1-phosphofructokinase [K00882; EC 2.7.1.56]
